Target: Trpc1
Organism: Rattus norvegicus (translated from human by orthology)
Evidence: text mining, prediction, high-throughput screens or automatic expansion of pathway diagrams; not curated as such by hand
Identifier: A0A0G2K7J3

Text-mined or predicted regulation:
Hnf4a induces transcription of Trpc1 [ExTRI, PAZAR, DoRothEA confidence D; PMID 18184923]
Transcription factors without a cited paper, each regulates transcription of Trpc1: A0A8I5ZMQ8, Fos, Gata2, Prdm14, Tfap2c, Zfp263 [PAZAR, DoRothEA confidence D]; Arid2 [ReMap, DoRothEA confidence D]